Organism: Brassica oleracea
Source: MapMan bin assignment (PLAZA 5.0)

Subunit alpha (1):
BolC3t21294H

Subunit beta (1):
BolC9t55493H

MapMan bin: Amino acid metabolism > degradation > branched-chain amino acid > acyl-CoA dehydrogenase oxidation > ETF electron transfer flavoprotein heterodimer
Identifier: 4.2.7.8.1
Parent bin: Amino acid metabolism > degradation > branched-chain amino acid > acyl-CoA dehydrogenase oxidation
Child terms with annotated genes: Amino acid metabolism > degradation > branched-chain amino acid > acyl-CoA dehydrogenase oxidation > ETF electron transfer flavoprotein heterodimer > subunit alpha (1); Amino acid metabolism > degradation > branched-chain amino acid > acyl-CoA dehydrogenase oxidation > ETF electron transfer flavoprotein heterodimer > subunit beta (1)
